Homologous recombination - Mycobacterium xenopi
KEGG pathway mxe03440
Organism: Mycobacterium xenopi (Prokaryotes > Bacteria > Actinomycetota > Mycobacterium)
The steps and any description are KEGG's general ones. This genome's genes are matched to them by orthology.
Class: Genetic Information Processing > Replication and repair

Genes
- MYXE_17830: hypothetical protein [K03111]
- ssb (MYXE_48600): single-stranded DNA-binding protein [K03111]
- recF (MYXE_00020): DNA replication and repair protein RecF [K03629]
- recO (MYXE_19070): DNA repair protein RecO [K03584]
- recR (MYXE_03470): recombination protein RecR [K06187]
- recA (MYXE_31540): protein RecA [K03553]
- polA (MYXE_27350): DNA polymerase I [K02335; EC 2.7.7.7]
- ruvA (MYXE_29970): Holliday junction ATP-dependent DNA helicase RuvA [K03550]
- ruvB (MYXE_29960): Holliday junction ATP-dependent DNA helicase RuvB [K03551; EC 5.6.2.4]
- ruvC (MYXE_29980): crossover junction endodeoxyribonuclease RuvC [K01159; EC 3.1.21.10]
- recG (MYXE_33700): ATP-dependent DNA helicase RecG [K03655; EC 5.6.2.4]
- recB (MYXE_40560): RecBCD enzyme subunit RecB [K03582; EC 3.1.11.5]
- recC (MYXE_40550): RecBCD enzyme subunit RecC [K03583; EC 3.1.11.5]
- recD (MYXE_40570): RecBCD enzyme subunit RecD [K03581; EC 3.1.11.5]
- dnaE (MYXE_28060): DNA polymerase III subunit alpha [K02337; EC 2.7.7.7]
- dnaN (MYXE_00010): DNA polymerase III subunit beta [K02338; EC 2.7.7.7]
- dnaX (MYXE_03400): DNA polymerase III subunit gamma/tau [K02343; EC 2.7.7.7]
- MYXE_18470: hypothetical protein [K02340; EC 2.7.7.7]
- MYXE_04350: DNA polymerase [K02341; EC 2.7.7.7]
- dnaQ (MYXE_03520): DNA polymerase III subunit epsilon [K02342; EC 2.7.7.7]
- MYXE_21570: hypothetical protein [K02342; EC 2.7.7.7]
- priA_2 (MYXE_29140): putative primosomal protein N' [K04066; EC 5.6.2.4]
